Lipoic Acid Metabolism (SMP0381803)

Organism: Citrobacter amalonaticus Y19
Category: Metabolite Pathway / Metabolic
Propagated by homology from SMP0000793

Proteins:
UDP-N-acetylglucosamine 1-carboxyvinyltransferase; Octanoyltransferase

Genes in the diagram:
murA, F384_06135, lipB

Compounds and other labels in the diagram:
(R)-lipoic acid; 5'-Deoxyadenosine; a [lipoyl-carrier protein]-L-lysine; Adenosine monophosphate; Adenosine triphosphate; a holo-[acyl-carrier protein]; an unsulfurated [sulfur carrier]; a sulfurated [sulfur carrier]; Caprylic acid; Hydrogen Ion; L-Methionine; lipoate; Lipoyl-AMP; Magnesium; Octanoyl-[acyl-carrier protein]; Oxidized ferredoxin; Protein N6-(lipoyl)lysine; Protein N6-(octanoyl)lysine; Pyrophosphate; Reduced ferredoxin; S-Adenosylmethionine

Summary:
Lipoic acid metabolism starts with caprylic acid being introduced into the cytoplasm, however, no transporter has been identified yet. i) Once caprylic acid is in the cytoplasm, it can react with a holo-acp through an ATP-driven 2-acylglycerophosphoethanolamine acyltransferase/acyl-ACP synthetase resulting in pyrophosphate, AMP, and octanoyl-[acp]. The latter compound can also be obtained from palmitate biosynthesis. ii) Octanoyl-acp then interacts with a lipoyl-carrier protein L-lysine through an octanoyltransferase resulting in a hydrogen ion, a holo-acyl-acp, and an N6-(octanoyl)lysine. iii) N6-(octanoyl)lysine reacts with an S-adenosylmethionine, a sulfurated[sulfur carrier], and a reduced ferredoxin through a lipoate-protein ligase A, resulting in a 5-deoxyadenosine, an L-methionine, an unsulfurated [sulfur carrier], oxidized ferredoxin, and protein N6-(octanoyl)lysine. Caprylic acid can also interact with ATP and a lipoyl-carrier protein-L-lysine through a lipoate-protein ligase A resulting in an AMP, pyrophosphate, hydrogen ion, and protein N6-(octanoyl)lysine. The latter compound reacts with an S-adenosylmethionine, a sulfurated[sulfur carrier] and a reduced ferredoxin through a lipoate-protein ligase A, resulting in a 5-deoxyadenosine, an L-methionine, an unsulfurated [sulfur carrier], oxidized ferredoxin, and a protein N6-(octanoyl)lysine. R-Lipoic acid can be absorbed from the environment, as seen in studies by Morris TW. In this pathway, the lipoyl-protein ligase LplA utilizes pre-existing lipoate that has been imported from outside the cell, and thus catalyzes a salvage pathway. Lipoic acid interacts with ATP and hydrogen ion through a lipoyl-protein ligase A, resulting in a pyrophosphate and a lipoyl-AMP (lipoyl-adenylate). This compound then interacts with a lipoyl-carrier protein-L-lysine through a lipoate-protein ligase A resulting in an AMP, a hydrogen ion, and a protein N6-(lipoyl) lysine. It has been suggested that the conversion of octanoylated-domains into lipoylated ones described in this pathway may be a type of a repair pathway, activated only if the other lipoate biosynthetic pathways are malfunctioning.